Organism: Malus domestica
Source: MapMan bin assignment (PLAZA 5.0)

Isopentenyl phosphate kinase (1):
MD13G1067400

Mono-/sesquiterpene-/diterpene synthase (36):
MD17G1080800 MD11G1236200 MD10G1310200 MD17G1091300 MD12G1163800 MD17G1090000 MD17G1080400 MD12G1162900 MD17G1080300 MD16G1070800 MD08G1157700 MD03G1218400 MD10G1309900 MD12G1163400 MD03G1206700 MD07G1269200 MD10G1310500 MD17G1090100 MD03G1218300 MD05G1334800 MD10G1311000 MD03G1207000 MD11G1236600 MD12G1163700 MD11G1236500
MD00G1215200 MD17G1090400 MD03G1214900 MD17G1080700 MD10G1309700 MD05G1335100 MD11G1232100 MD12G1163000 MD11G1232700 MD10G1310600 MD17G1080500

Triterpenoid synthase (25):
MD17G1158700, MD17G1160600, MD11G1098500, MD13G1232100, MD17G1246400, MD00G1130000, MD11G1098600, MD09G1168300, MD17G1158900, MD09G1167700, MD09G1168200, MD17G1182500, MD17G1246300, MD17G1182700, MD17G1245800, MD17G1159500, MD16G1237700, MD17G1160500, MD17G1246000, MD17G1158300, MD17G1245900, MD17G1159900, MD00G1220900, MD03G1089600, MD16G1237000

MapMan bin: Secondary metabolism > terpenoids > terpene biosynthesis
Identifier: 9.1.4
Parent bin: Secondary metabolism > terpenoids
Child terms with annotated genes: Secondary metabolism > terpenoids > terpene biosynthesis > isopentenyl phosphate kinase (1); Secondary metabolism > terpenoids > terpene biosynthesis > mono-/sesquiterpene-/diterpene synthase (36); Secondary metabolism > terpenoids > terpene biosynthesis > triterpenoid synthase (25)
